Organism: Malus domestica
Source: MapMan bin assignment (PLAZA 5.0)

Pattern-triggered immunity (PTI) network (38):
MD04G1113000, MD13G1172400, MD00G1012400, MD13G1124200, MD15G1414000, MD17G1003100, MD15G1413200, MD03G1092200, MD12G1142600, MD15G1413300, MD16G1124800, MD06G1198600, MD08G1003600, MD04G1129600, MD15G1412700, MD03G1092100, MD05G1351500, MD05G1131400, MD07G1182700, MD16G1173800, MD08G1221700, MD10G1134600, MD04G1095100, MD07G1199400, MD14G1206100,
MD05G1289000, MD17G1014100, MD00G1083800, MD09G1111800, MD15G1413000, MD17G1102100, MD10G1043100, MD12G1129100, MD01G1105200, MD01G1114700, MD09G1013400, MD00G1012300, MD12G1115300

Effector-triggered immunity (ETI) network (228):
MD02G1165300, MD15G1377300, MD08G1042400, MD08G1018200, MD06G1155800, MD17G1275900, MD09G1039000, MD01G1190900, MD02G1053600, MD10G1140900, MD02G1111800, MD12G1193200, MD00G1020700, MD15G1277700, MD07G1102800, MD04G1036400, MD09G1039800, MD00G1027000, MD05G1138500, MD15G1432700, MD00G1011700, MD05G1137400, MD05G1028800, MD02G1097800, MD17G1277700,
MD02G1278900, MD10G1020900, MD15G1278600, MD02G1165600, MD10G1035000, MD10G1034400, MD10G1160600, MD10G1021000, MD02G1306900, MD05G1316000, MD02G1063200, MD07G1102600, MD09G1186800, MD06G1182600, MD17G1274200, MD17G1192900, MD10G1006900, MD17G1023900, MD02G1109200, MD15G1263200, MD10G1039800, MD02G1115500, MD15G1103600, MD09G1038700, MD05G1018900,
MD06G1154100, MD05G1317200, MD14G1188700, MD07G1259600, MD10G1137700, MD00G1070400, MD02G1307200, MD05G1020000, MD15G1376300, MD15G1374900, MD17G1039600, MD08G1019000, MD08G1020700, MD05G1058200, MD17G1276600, MD17G1025900, MD05G1125400, MD05G1140000, MD05G1150200, MD15G1103700, MD07G1102200, MD02G1038400, MD17G1024100, MD15G1218000, MD02G1306700,
MD05G1140200, MD00G1053700, MD10G1040800, MD02G1165500, MD10G1232400, MD02G1260400, MD00G1026000, MD02G1109700, MD00G1206000, MD06G1156900, MD07G1073500, MD17G1275400, MD10G1018500, MD00G1207600, MD08G1019300, MD05G1315600, MD08G1175900, MD05G1006800, MD01G1188900, MD04G1036000, MD15G1375100, MD10G1135800, MD05G1146600, MD02G1056000, MD05G1131900,
MD06G1156200, MD02G1100900, MD02G1099000, MD02G1264800, MD15G1277200, MD02G1053100, MD15G1136300, MD05G1007000, MD02G1042000, MD02G1101800, MD10G1039000, MD08G1019900, MD08G1203600, MD05G1152200, MD02G1306600, MD07G1079300, MD12G1248800, MD07G1242100, MD15G1377400, MD07G1015200, MD01G1191000, MD05G1148300, MD16G1140700, MD02G1028400, MD08G1176000,
MD10G1006400, MD10G1007300, MD11G1225800, MD02G1063800, MD04G1011700, MD10G1136600, MD06G1182800, MD05G1151200, MD10G1018900, MD15G1432600, MD17G1039700, MD02G1115400, MD09G1024200, MD16G1082700, MD10G1135300, MD01G1187300, MD15G1277400, MD04G1035600, MD07G1112300, MD07G1101400, MD05G1172400, MD06G1154600, MD08G1084900, MD10G1072400, MD02G1164300,
MD15G1432400, MD02G1052800, MD07G1244700, MD02G1091900, MD08G1042500, MD12G1125200, MD05G1147600, MD02G1026100, MD05G1145200, MD06G1153700, MD10G1003800, MD01G1189500, MD02G1115300, MD10G1136100, MD14G1188600, MD05G1126000, MD07G1260000, MD02G1115200, MD04G1200400, MD08G1041800, MD15G1432500, MD10G1038700, MD02G1166100, MD06G1153200, MD15G1179600,
MD07G1238100, MD02G1166300, MD15G1278100, MD17G1039800, MD02G1164700, MD01G1191400, MD12G1010100, MD07G1079200, MD02G1164800, MD01G1189200, MD09G1038500, MD00G1126000, MD02G1050400, MD06G1152400, MD17G1274900, MD10G1015300, MD17G1277800, MD16G1082200, MD02G1031900, MD14G1049300, MD09G1181400, MD00G1028200, MD02G1302100, MD17G1072500, MD05G1356600,
MD05G1022800, MD03G1211000, MD12G1074900, MD02G1044300, MD16G1082600, MD10G1019200, MD06G1153100, MD03G1211100, MD10G1006800, MD02G1041700, MD10G1039200, MD05G1022400, MD02G1041300, MD15G1278000, MD15G1278400, MD06G1152800, MD15G1104000, MD09G1039600, MD17G1024700, MD05G1100200, MD03G1210900, MD02G1045300, MD09G1039700, MD02G1098100, MD16G1068300,
MD07G1261600, MD05G1137900, MD02G1165400

Defense mechanisms (69):
MD00G1135500, MD02G1010800, MD02G1082100, MD02G1099600, MD02G1207600, MD02G1279400, MD02G1301000, MD02G1301100, MD03G1057400, MD04G1167700, MD04G1195800, MD05G1234500, MD05G1234800, MD05G1306600, MD05G1325100, MD06G1180400, MD06G1218400, MD07G1047300, MD07G1279900, MD08G1027500, MD08G1126500, MD08G1221500, MD10G1285700, MD10G1285800, MD10G1302900,
MD11G1059400, MD11G1108400, MD11G1108800, MD11G1113600, MD12G1050000, MD12G1061400, MD12G1061700, MD12G1096400, MD12G1121400, MD12G1181000, MD12G1208300, MD12G1208500, MD13G1011400, MD13G1011500, MD13G1011600, MD13G1011700, MD13G1011800, MD13G1012000, MD13G1012100, MD13G1012200, MD13G1012400, MD13G1044600, MD13G1267400, MD14G1061400, MD14G1061900,
MD14G1062000, MD14G1062100, MD14G1062500, MD14G1062600, MD14G1073000, MD14G1088500, MD14G1089200, MD14G1185500, MD14G1228600, MD15G1106400, MD15G1155700, MD15G1222400, MD15G1412400, MD16G1008800, MD16G1008900, MD16G1009000, MD16G1009100, MD16G1046000, MD16G1267100

MapMan bin: External stimuli response > pathogen
Identifier: 26.9
Parent bin: External stimuli response
Child terms with annotated genes: External stimuli response > pathogen > pattern-triggered immunity (PTI) network (38); External stimuli response > pathogen > effector-triggered immunity (ETI) network (228); External stimuli response > pathogen > defense mechanisms (69)
